MapMan bin: Lipid metabolism > glycerolipid biosynthesis > phosphatidylethanolamine > mitochondrial phosphatidylserine decarboxylation pathway > phosphatidylserine-transfer-dependent route > UPS2-Mdm35 phospholipid transfer complex
Species: Erigeron canadensis
Database: MapMan bin assignment (PLAZA 5.0)
Identifier: 5.2.4.3.1.1
Parent bin: Lipid metabolism > glycerolipid biosynthesis > phosphatidylethanolamine > mitochondrial phosphatidylserine decarboxylation pathway > phosphatidylserine-transfer-dependent route
Child terms with annotated genes: Lipid metabolism > glycerolipid biosynthesis > phosphatidylethanolamine > mitochondrial phosphatidylserine decarboxylation pathway > phosphatidylserine-transfer-dependent route > UPS2-Mdm35 phospholipid transfer complex > component UPS2 (1); Lipid metabolism > glycerolipid biosynthesis > phosphatidylethanolamine > mitochondrial phosphatidylserine decarboxylation pathway > phosphatidylserine-transfer-dependent route > UPS2-Mdm35 phospholipid transfer complex > component Mdm35 (1)

Lipid metabolism > glycerolipid biosynthesis > phosphatidylethanolamine > mitochondrial phosphatidylserine decarboxylation pathway > phosphatidylserine-transfer-dependent route > UPS2-Mdm35 phospholipid transfer complex > component UPS2 (1):
ECA238G1591

Lipid metabolism > glycerolipid biosynthesis > phosphatidylethanolamine > mitochondrial phosphatidylserine decarboxylation pathway > phosphatidylserine-transfer-dependent route > UPS2-Mdm35 phospholipid transfer complex > component Mdm35 (1):
- ECA234G1667
